Lysine degradation - Mesoflavibacter sp. HG96
KEGG pathway mesq00310
Organism: Mesoflavibacter sp. HG96 (Prokaryotes > Bacteria > Bacteroidota > Mesoflavibacter)
Projected from a reference pathway through KEGG orthologs, so not all of it need apply to this organism.
Only part of this genome's gene assignments is listed here.
Class: Metabolism > Amino acid metabolism

Reactions:
- 5-Oxopentanoate <=> Glutarate. 5-Oxopentanoate + NAD+ + H2O <=> Glutarate + NADH + H+ (R02401, EC 1.2.1.20). Catalysed by succinate-semialdehyde dehydrogenase / glutarate-semialdehyde dehydrogenase: C7H62_0200.
- Glutaryl-CoA => Crotonoyl-CoA. Glutaryl-CoA + Electron-transferring flavoprotein <=> Crotonoyl-CoA + Reduced electron-transferring flavoprotein + CO2 (R02488, EC 1.3.8.6). Catalysed by glutaryl-CoA dehydrogenase: C7H62_0791.
- Acetoacetyl-CoA => Acetyl-CoA. 2 Acetyl-CoA <=> CoA + Acetoacetyl-CoA (R00238, EC 2.3.1.9). Catalysed by acetyl-CoA C-acetyltransferase: C7H62_2362.
- L-2-Aminoadipate 6-semialdehyde <=> L-2-Aminoadipate (R13037). Catalysed by L-aminoadipate-semialdehyde dehydrogenase: C7H62_1199.
- [Dihydrolipoyllysine-residue succinyltransferase] S-glutaryldihydrolipoyllysine => Glutaryl-CoA. Glutaryl-CoA + Enzyme N6-(dihydrolipoyl)lysine <=> CoA + [Dihydrolipoyllysine-residue succinyltransferase] S-glutaryldihydrolipoyllysine (R02571, EC 2.3.1.61). Catalysed by 2-oxoglutarate dehydrogenase E2 component (dihydrolipoamide succinyltransferase): C7H62_1383, C7H62_1890.
- Enzyme N6-(dihydrolipoyl)lysine => Enzyme N6-(lipoyl)lysine. Enzyme N6-(dihydrolipoyl)lysine + NAD+ <=> Enzyme N6-(lipoyl)lysine + NADH + H+ (R07618, EC 1.8.1.4). Catalysed by dihydrolipoyl dehydrogenase: C7H62_2287, C7H62_2647.
- 4-Trimethylammoniobutanal => 4-Trimethylammoniobutanoate. 4-Trimethylammoniobutanal + NAD+ + H2O <=> 4-Trimethylammoniobutanoate + NADH + H+ (R03283, EC 1.2.1.3). Catalysed by aldehyde dehydrogenase (NAD+): C7H62_2624.
